# Cellular respiration > oxidative phosphorylation > NADH dehydrogenase complex > non-core modules > component NduFS5

Organism: Carpinus fangiana
Source: MapMan bin assignment (PLAZA 5.0)

Genes assigned to this bin (1):
- Cfa005919

Identifier: 2.4.1.4.4
Parent bin: Cellular respiration > oxidative phosphorylation > NADH dehydrogenase complex > non-core modules
